GMP biosynthesis in Corynebacterium pollutisoli

Class: Purine metabolism. Proteins placed by automatic annotation (unreviewed entries).

Sub-pathway: GMP from XMP (L-Gln route)
Step 1 of 1: GMP synthase (glutamine-hydrolyzing) (EC 6.3.5.2). Genes: guaA (SAMN06295981_1360, A0A1X7J9B9)
  XMP + L-glutamine + ATP + H2O = GMP + L-glutamate + AMP + diphosphate + 2 H(+) [RHEA:11680]
